Organism: Chlamydomonas reinhardtii
Source: MapMan bin assignment (PLAZA 5.0)

Genes assigned to this bin (1):
- CHLRE_17g706300v5 (uncharacterized protein)

MapMan bin: RNA biosynthesis > RNA polymerase II-dependent transcription > transcription initiation > TFIIh basal transcription factor complex > core module > component RAD3/XPD
Identifier: 15.3.3.5.1.1
Parent bin: RNA biosynthesis > RNA polymerase II-dependent transcription > transcription initiation > TFIIh basal transcription factor complex > core module
